MapMan bin: Multi-process regulation > G-protein-dependent signalling > heterotrimeric G-protein complex > non-canonical component alpha (XLG)
Species: Citrus clementina
Database: MapMan bin assignment (PLAZA 5.0)
Identifier: 27.9.2.2
Parent bin: Multi-process regulation > G-protein-dependent signalling > heterotrimeric G-protein complex

Genes assigned to this bin (5):
LOC18034254, LOC18037087, LOC18041103, LOC18035123, LOC18034651
